Protein modification > phosphorylation > protein serine/threonine phosphatase superfamily > PPP Fe-Zn-dependent phosphatase families > PP4-class phosphatase complex > regulatory component PP4R2L
Elaeis guineensis, MapMan bin assignment (PLAZA 5.0)

Identifier: 18.4.25.1.3.2
Parent bin: Protein modification > phosphorylation > protein serine/threonine phosphatase superfamily > PPP Fe-Zn-dependent phosphatase families > PP4-class phosphatase complex

Genes assigned to this bin (1):
- p5.00_sc00142_p0011
